MapMan bin: Coenzyme metabolism > iron-sulfur cluster assembly machinery > plastidial SUF system > assembly phase > SUF-BCD scaffold complex > component SUF-C
Species: Magnolia biondii
Database: MapMan bin assignment (PLAZA 5.0)
Identifier: 7.11.1.1.1.2
Parent bin: Coenzyme metabolism > iron-sulfur cluster assembly machinery > plastidial SUF system > assembly phase > SUF-BCD scaffold complex

Genes assigned to this bin (1):
- MBI01_g45162_MAGBIO
